Cell Envelope Biosynthesis in Caloramator proteoclasticus DSM 10124
Subsystem of EMBL GEMs Caloramator proteoclasticus DSM 10124, a genome-scale metabolic model of Caloramator proteoclasticus DSM 10124. It holds 88 reactions and 31 genes.
The model file names no subsystems; reactions are grouped by the subsystem or pathway that their identifiers have in BiGG, VMH, KEGG or MetaCyc, so a group may be only a fragment of its pathway.

- Acetoacetyl-ACP + H+ + NADPH <-> (3R)-3-Hydroxyacyl-[acyl-carrier protein] + NADP+ in the cytosol. 3-oxoacyl-[acyl-carrier-protein] reductase (n-C4:0) (EC 1.1.1.100), encoded by WP_073249112.1 or WP_073249129.1 or WP_073249854.1.
- (3R)-3-Hydroxyacyl-[acyl-carrier protein] -> But-2-enoyl-[acyl-carrier protein] + H2O in the cytosol. 3-hydroxyacyl-[acyl-carrier-protein] dehydratase (n-C4:0) (EC 4.2.1.58), encoded by WP_073249858.1.
- But-2-enoyl-[acyl-carrier protein] + H+ + NADH -> Butyryl-ACP (n-C4:0ACP) + NAD+ in the cytosol. Enoyl-[acyl-carrier-protein] reductase (NADH) (n-C4:0) (EC 2.3.1.-), encoded by WP_073249852.1.
- Butyryl-ACP (n-C4:0ACP) + H+ + Malonyl-[acyl-carrier protein] -> 3-Oxohexanoyl-[acyl-carrier protein] + Acyl carrier protein + CO2 in the cytosol. 3-oxoacyl-[acyl-carrier-protein] synthase (n-C6:0) (EC 2.3.1.86), encoded by WP_073249855.1.
- 3-Oxohexanoyl-[acyl-carrier protein] + H+ + NADPH <-> (R)-3-Hydroxyhexanoyl-[acyl-carrier protein] + NADP+ in the cytosol. 3-oxoacyl-[acyl-carrier-protein] reductase (n-C6:0) (EC 2.3.1.86), encoded by WP_073249112.1 or WP_073249129.1 or WP_073249854.1.
- (R)-3-Hydroxyhexanoyl-[acyl-carrier protein] -> H2O + Trans-Hex-2-enoyl-[acyl-carrier protein] in the cytosol. 3-hydroxyacyl-[acyl-carrier-protein] dehydratase (n-C6:0) (EC 4.2.1.59), encoded by WP_073249858.1.
- H+ + NADH + Trans-Hex-2-enoyl-[acyl-carrier protein] -> Hexanoyl-ACP (n-C6:0ACP) + NAD+ in the cytosol. Enoyl-[acyl-carrier-protein] reductase (NADH) (n-C6:0) (EC 2.3.1.-), encoded by WP_073249852.1.
- H+ + Hexanoyl-ACP (n-C6:0ACP) + Malonyl-[acyl-carrier protein] -> 3-Oxooctanoyl-[acyl-carrier protein] + Acyl carrier protein + CO2 in the cytosol. 3-oxoacyl-[acyl-carrier-protein] synthase (n-C8:0) (EC 2.3.1.86), encoded by WP_073249855.1.
- 3-Oxooctanoyl-[acyl-carrier protein] + H+ + NADPH <-> (R)-3-Hydroxyoctanoyl-[acyl-carrier protein] + NADP+ in the cytosol. 3-oxoacyl-[acyl-carrier-protein] reductase (n-C8:0) (EC 2.3.1.86), encoded by WP_073249112.1 or WP_073249129.1 or WP_073249854.1.
- (R)-3-Hydroxyoctanoyl-[acyl-carrier protein] -> H2O + Trans-Oct-2-enoyl-[acyl-carrier protein] in the cytosol. 3-hydroxyacyl-[acyl-carrier-protein] dehydratase (n-C8:0) (EC 4.2.1.59), encoded by WP_073249858.1.
- H+ + NADH + Trans-Oct-2-enoyl-[acyl-carrier protein] -> NAD+ + Octanoyl-ACP (n-C8:0ACP) in the cytosol. Enoyl-[acyl-carrier-protein] reductase (NADH) (n-C8:0) (EC 2.3.1.-), encoded by WP_073249852.1.
- H+ + Malonyl-[acyl-carrier protein] + Octanoyl-ACP (n-C8:0ACP) -> 3-Oxodecanoyl-[acyl-carrier protein] + Acyl carrier protein + CO2 in the cytosol. 3-oxoacyl-[acyl-carrier-protein] synthase (n-C10:0) (EC 2.3.1.86), encoded by WP_073249855.1.
- 3-Oxodecanoyl-[acyl-carrier protein] + H+ + NADPH <-> (R)-3-Hydroxydecanoyl-[acyl-carrier protein] + NADP+ in the cytosol. 3-oxoacyl-[acyl-carrier-protein] reductase (n-C10:0) (EC 2.3.1.86), encoded by WP_073249112.1 or WP_073249129.1 or WP_073249854.1.
- (R)-3-Hydroxydecanoyl-[acyl-carrier protein] -> H2O + Trans-Dec-2-enoyl-[acyl-carrier protein] in the cytosol. 3-hydroxyacyl-[acyl-carrier-protein] dehydratase (n-C10:0) (EC 4.2.1.59), encoded by WP_073249858.1.
- H+ + NADH + Trans-Dec-2-enoyl-[acyl-carrier protein] -> Decanoyl-ACP (n-C10:0ACP) + NAD+ in the cytosol. Enoyl-[acyl-carrier-protein] reductase (NADH) (n-C10:0) (EC 2.3.1.-), encoded by WP_073249852.1.
- Decanoyl-ACP (n-C10:0ACP) + H+ + Malonyl-[acyl-carrier protein] -> 3-Oxododecanoyl-[acyl-carrier protein] + Acyl carrier protein + CO2 in the cytosol. 3-oxoacyl-[acyl-carrier-protein] synthase (n-C12:0) (EC 2.3.1.86), encoded by WP_073249855.1.
- 3-Oxododecanoyl-[acyl-carrier protein] + H+ + NADPH <-> (R)-3-Hydroxydodecanoyl-[acyl-carrier protein] + NADP+ in the cytosol. 3-oxoacyl-[acyl-carrier-protein] reductase (n-C12:0) (EC 2.3.1.86), encoded by WP_073249112.1 or WP_073249129.1 or WP_073249854.1.
- (R)-3-Hydroxydodecanoyl-[acyl-carrier protein] -> H2O + Trans-Dodec-2-enoyl-[acyl-carrier protein] in the cytosol. 3-hydroxyacyl-[acyl-carrier-protein] dehydratase (n-C12:0) (EC 4.2.1.59), encoded by WP_073249858.1.
- H+ + NADH + Trans-Dodec-2-enoyl-[acyl-carrier protein] -> Dodecanoyl-ACP (n-C12:0ACP) + NAD+ in the cytosol. Enoyl-[acyl-carrier-protein] reductase (NADH) (n-C12:0) (EC 2.3.1.-), encoded by WP_073249852.1.
- Dodecanoyl-ACP (n-C12:0ACP) + H+ + Malonyl-[acyl-carrier protein] -> 3-Oxotetradecanoyl-[acyl-carrier protein] + Acyl carrier protein + CO2 in the cytosol. 3-oxoacyl-[acyl-carrier-protein] synthase (n-C14:0) (EC 2.3.1.86), encoded by WP_073249855.1.
- 3-Oxotetradecanoyl-[acyl-carrier protein] + H+ + NADPH <-> (R)-3-Hydroxytetradecanoyl-[acyl-carrier protein] + NADP+ in the cytosol. 3-oxoacyl-[acyl-carrier-protein] reductase (n-C14:0) (EC 2.3.1.86), encoded by WP_073249112.1 or WP_073249129.1 or WP_073249854.1.
- (R)-3-Hydroxytetradecanoyl-[acyl-carrier protein] -> H2O + Trans-Tetradec-2-enoyl-[acyl-carrier protein] in the cytosol. 3-hydroxyacyl-[acyl-carrier-protein] dehydratase (n-C14:0) (EC 4.2.1.59), encoded by WP_073249858.1.
- H+ + NADH + Trans-Tetradec-2-enoyl-[acyl-carrier protein] -> Myristoyl-ACP (n-C14:0ACP) + NAD+ in the cytosol. Enoyl-[acyl-carrier-protein] reductase (NADH) (n-C14:0) (EC 2.3.1.-), encoded by WP_073249852.1.
- H+ + Malonyl-[acyl-carrier protein] + Myristoyl-ACP (n-C14:0ACP) -> 3-Oxohexadecanoyl-[acyl-carrier protein] + Acyl carrier protein + CO2 in the cytosol. 3-oxoacyl-[acyl-carrier-protein] synthase (n-C16:0) (EC 2.3.1.86), encoded by WP_073249855.1.
- 3-Oxohexadecanoyl-[acyl-carrier protein] + H+ + NADPH <-> R-3-hydroxypalmitoyl-[acyl-carrier protein] + NADP+ in the cytosol. 3-oxoacyl-[acyl-carrier-protein] reductase (n-C16:0) (EC 2.3.1.86), encoded by WP_073249112.1 or WP_073249129.1 or WP_073249854.1.
- R-3-hydroxypalmitoyl-[acyl-carrier protein] -> H2O + Trans-Hexadec-2-enoyl-[acyl-carrier protein] in the cytosol. 3-hydroxyacyl-[acyl-carrier-protein] dehydratase (n-C16:0) (EC 4.2.1.59), encoded by WP_073249858.1.
- H+ + NADH + Trans-Hexadec-2-enoyl-[acyl-carrier protein] -> NAD+ + Palmitoyl-ACP (n-C16:0ACP) in the cytosol. Enoyl-[acyl-carrier-protein] reductase (NADH) (n-C16:0) (EC 1.3.1.9), encoded by WP_073249852.1.
- H+ + Malonyl-[acyl-carrier protein] + Palmitoyl-ACP (n-C16:0ACP) -> 3-Oxooctadecanoyl-[acyl-carrier protein] + Acyl carrier protein + CO2 in the cytosol. 3-oxoacyl-[acyl-carrier-protein] synthase (n-C18:0) (EC 2.3.1.41), encoded by WP_073249855.1.
- 3-Oxooctadecanoyl-[acyl-carrier protein] + H+ + NADPH <-> (R)-3-Hydroxyoctadecanoyl-[acyl-carrier protein] + NADP+ in the cytosol. 3-oxoacyl-[acyl-carrier-protein] reductase (n-C18:0) (EC 1.1.1.100), encoded by WP_073249112.1 or WP_073249129.1 or WP_073249854.1.
- (R)-3-Hydroxyoctadecanoyl-[acyl-carrier protein] -> H2O + Trans-octadec-2-enoyl-[acyl-carrier protein] in the cytosol. 3-hydroxyacyl-[acyl-carrier-protein] dehydratase (n-C18:0) (EC 4.2.1.61), encoded by WP_073249858.1.
- H+ + NADH + Trans-octadec-2-enoyl-[acyl-carrier protein] -> NAD+ + Octadecanoyl-ACP (n-C18:0ACP) in the cytosol. Enoyl-[acyl-carrier-protein] reductase (NADH) (n-C18:0) (EC 1.3.1.9), encoded by WP_073249852.1.
- Acyl carrier protein + ATP + Tetradecanoate (n-C14:0) -> AMP + Myristoyl-ACP (n-C14:0ACP) + Diphosphate in the cytosol. Acyl-[acyl-carrier-protein] synthetase (n-C14:0) (EC 6.2.1.20), no gene assigned.
- Acyl carrier protein + ATP + Hexadecenoate (n-C16:1) -> AMP + Cis-hexadec-9-enoyl-[acyl-carrier protein] (n-C16:1) + Diphosphate in the cytosol. Acyl-[acyl-carrier-protein] synthetase  (n-C16:1), no gene assigned.
- H+ + Cis-hexadec-9-enoyl-[acyl-carrier protein] (n-C16:1) + Malonyl-[acyl-carrier protein] -> 3-oxo-cis-vacc-11-enoyl-[acyl-carrier protein] + Acyl carrier protein + CO2 in the cytosol. 3-oxoacyl-[acyl-carrier-protein] synthase (n-C18:1) (EC 2.3.1.179), encoded by WP_073249855.1.
- 3-oxo-cis-vacc-11-enoyl-[acyl-carrier protein] + H+ + NADPH -> (R)-3-hydroxy-cis-vacc-11-enoyl-[acyl-carrier protein] + NADP+ in the cytosol. 3-oxoacyl-[acyl-carrier-protein] reductase (n-C18:1) (EC 1.1.1.100), encoded by WP_073249112.1 or WP_073249129.1 or WP_073249854.1.
- (R)-3-hydroxy-cis-vacc-11-enoyl-[acyl-carrier protein] -> H2O + Trans-3-cis-11-vacceoyl-[acyl-carrier protein] in the cytosol. 3-hydroxyacyl-[acyl-carrier-protein] dehydratase (n-C18:1) (EC 4.2.1.61), encoded by WP_073249858.1.
- H+ + NADH + Trans-3-cis-11-vacceoyl-[acyl-carrier protein] -> NAD+ + Cis-octadec-11-enoyl-[acyl-carrier protein] (n-C18:1) in the cytosol. Enoyl-[acyl-carrier-protein] reductase (NADH) (n-C18:1) (EC 1.3.1.9), encoded by WP_073249852.1.
- Acyl carrier protein + ATP + Octadecenoate (n-C18:1) -> AMP + Cis-octadec-11-enoyl-[acyl-carrier protein] (n-C18:1) + Diphosphate in the cytosol. Acyl-[acyl-carrier-protein] synthetase  (n-C18:1), no gene assigned.
- Acyl carrier protein + ATP + Dodecanoate (n-C12:0) -> AMP + Dodecanoyl-ACP (n-C12:0ACP) + Diphosphate in the cytosol. Acyl-[acyl-carrier-protein] synthetase  (n-C12:0) (EC 6.2.1.), no gene assigned.
- Trans-Dec-2-enoyl-[acyl-carrier protein] <-> Cis-dec-3-enoyl-[acyl-carrier protein] (n-C10:1) in the cytosol. Trans-2-decenoyl-ACP isomerase, no gene assigned.
- Cis-dec-3-enoyl-[acyl-carrier protein] (n-C10:1) + H+ + Malonyl-[acyl-carrier protein] -> 3-oxo-cis-dodec-5-enoyl-[acyl-carrier protein] + Acyl carrier protein + CO2 in the cytosol. 3-oxoacyl-[acyl-carrier-protein] synthase (n-C12:1) (EC 2.3.1.41), encoded by WP_073249855.1.
- 3-oxo-cis-dodec-5-enoyl-[acyl-carrier protein] + H+ + NADPH -> (R)-3-hydroxy-cis-dodec-5-enoyl-[acyl-carrier protein] + NADP+ in the cytosol. 3-oxoacyl-[acyl-carrier-protein] reductase (n-C12:1) (EC 1.1.1.100), encoded by WP_073249112.1 or WP_073249129.1 or WP_073249854.1.
- (R)-3-hydroxy-cis-dodec-5-enoyl-[acyl-carrier protein] -> H2O + Trans-3-cis-5-dodecenoyl-[acyl-carrier protein] in the cytosol. 3-hydroxyacyl-[acyl-carrier-protein] dehydratase (n-C12:1) (EC 4.2.1.61), encoded by WP_073249858.1.
- H+ + NADH + Trans-3-cis-5-dodecenoyl-[acyl-carrier protein] -> Cis-dodec-5-enoyl-[acyl-carrier protein] (n-C12:1) + NAD+ in the cytosol. Enoyl-[acyl-carrier-protein] reductase (NADH) (n-C12:1) (EC 1.3.1.9), encoded by WP_073249852.1.
- Cis-dodec-5-enoyl-[acyl-carrier protein] (n-C12:1) + H+ + Malonyl-[acyl-carrier protein] -> 3-oxo-cis-myristol-7-eoyl-[acyl-carrier protein] + Acyl carrier protein + CO2 in the cytosol. 3-oxoacyl-[acyl-carrier-protein] synthase (n-C14:1) (EC 2.3.1.41), encoded by WP_073249855.1.
- 3-oxo-cis-myristol-7-eoyl-[acyl-carrier protein] + H+ + NADPH -> (R)-3-hydroxy-cis-myristol-7-eoyl-[acyl-carrier protein] + NADP+ in the cytosol. 3-oxoacyl-[acyl-carrier-protein] reductase (n-C14:1) (EC 1.1.1.100), encoded by WP_073249112.1 or WP_073249129.1 or WP_073249854.1.
- (R)-3-hydroxy-cis-myristol-7-eoyl-[acyl-carrier protein] -> H2O + Trans-3-cis-7-myristoleoyl-[acyl-carrier protein] in the cytosol. 3-hydroxyacyl-[acyl-carrier-protein] dehydratase (n-C14:1) (EC 4.2.1.61), encoded by WP_073249858.1.
- H+ + NADH + Trans-3-cis-7-myristoleoyl-[acyl-carrier protein] -> NAD+ + Cis-tetradec-7-enoyl-[acyl-carrier protein] (n-C14:1) in the cytosol. Enoyl-[acyl-carrier-protein] reductase (NADH) (n-C14:1) (EC 1.3.1.9), encoded by WP_073249852.1.
- H+ + Malonyl-[acyl-carrier protein] + Cis-tetradec-7-enoyl-[acyl-carrier protein] (n-C14:1) -> 3-oxo-cis-palm-9-eoyl-[acyl-carrier protein] + Acyl carrier protein + CO2 in the cytosol. 3-oxoacyl-[acyl-carrier-protein] synthase (n-C16:1) (EC 2.3.1.41), encoded by WP_073249855.1.
- 3-oxo-cis-palm-9-eoyl-[acyl-carrier protein] + H+ + NADPH -> (R)-3-hydroxy-cis-palm-9-eoyl-[acyl-carrier protein] + NADP+ in the cytosol. 3-oxoacyl-[acyl-carrier-protein] reductase (n-C16:1) (EC 1.1.1.100), encoded by WP_073249112.1 or WP_073249129.1 or WP_073249854.1.
- (R)-3-hydroxy-cis-palm-9-eoyl-[acyl-carrier protein] -> H2O + Trans-3-cis-9-palmitoleoyl-[acyl-carrier protein] in the cytosol. 3-hydroxyacyl-[acyl-carrier-protein] dehydratase (n-C16:1) (EC 4.2.1.61), encoded by WP_073249858.1.
- H+ + NADH + Trans-3-cis-9-palmitoleoyl-[acyl-carrier protein] -> Cis-hexadec-9-enoyl-[acyl-carrier protein] (n-C16:1) + NAD+ in the cytosol. Enoyl-[acyl-carrier-protein] reductase (NADH) (n-C16:1) (EC 1.3.1.9), encoded by WP_073249852.1.
- 2 D-Alanine + ATP <-> ADP + D-Alanyl-D-alanine + H+ + Phosphate in the cytosol. D-alanine-D-alanine ligase (reversible) (EC 6.3.2.4), encoded by WP_073247825.1.
- D-Alanyl-D-alanine + ATP + UDP-N-acetylmuramoyl-L-alanyl-D-gamma-glutamyl-meso-2,6-diaminopimelate -> ADP + H+ + Phosphate + UDP-N-acetylmuramoyl-L-alanyl-D-glutamyl-meso-2,6-diaminopimeloyl-D-alanyl-D-alanine in the cytosol. UDP-N-acetylmuramoyl-L-alanyl-D-glutamyl-meso-2,6-diaminopimeloyl-D-alanyl-D-alanine synthetase (EC 6.3.2.10), no gene assigned.
- Undecaprenyl phosphate + UDP-N-acetylmuramoyl-L-alanyl-D-glutamyl-meso-2,6-diaminopimeloyl-D-alanyl-D-alanine -> Undecaprenyl-diphospho-N-acetylmuramoyl-L-alanyl-D-glutamyl-meso-2,6-diaminopimeloyl-D-alanyl-D-alanine + UMP in the cytosol. Phospho-N-acetylmuramoyl-pentapeptide-transferase (meso-2,6-diaminopimelate) (EC 2.7.8.13), encoded by WP_073247901.1.
- UDP-N-acetyl-D-glucosamine + Undecaprenyl-diphospho-N-acetylmuramoyl-L-alanyl-D-glutamyl-meso-2,6-diaminopimeloyl-D-alanyl-D-alanine -> H+ + Undecaprenyl-diphospho-N-acetylmuramoyl-(N-acetylglucosamine)-L-ala-D-glu-meso-2,6-diaminopimeloyl-D-ala-D-ala + UDP in the cytosol. UDP-N-acetylglucosamine-N-acetylmuramyl-(pentapeptide)pyrophosphoryl-undecaprenol N-acetylglucosamine transferase (EC 2.4.1.227), encoded by WP_027308722.1 or WP_073250449.1.
- Undecaprenyl-diphospho-N-acetylmuramoyl-(N-acetylglucosamine)-L-ala-D-glu-meso-2,6-diaminopimeloyl-D-ala-D-ala [cytosol] <-> Undecaprenyl-diphospho-N-acetylmuramoyl-(N-acetylglucosamine)-L-ala-D-glu-meso-2,6-diaminopimeloyl-D-ala-D-ala [extracellular space]. PBP substrate translocator, encoded by WP_073247903.1.
- Two linked disacharide pentapeptide murein units (uncrosslinked, middle of chain) + Undecaprenyl-diphospho-N-acetylmuramoyl-(N-acetylglucosamine)-L-ala-D-glu-meso-2,6-diaminopimeloyl-D-ala-D-ala -> H+ + Three linked disacharide pentapeptide murein units (uncrosslinked, middle of chain) + Undecaprenyl diphosphate in the extracellular space. Murein polymerizing transglycosylase 2 (three linked units), encoded by WP_073249140.1.
- Three linked disacharide pentapeptide murein units (uncrosslinked, middle of chain) -> 2 D-Alanine + Three disacharide linked murein units (pentapeptide crosslinked tetrapeptide (A2pm->D-ala) tetrapeptide corsslinked tetrapeptide (A2pm->D-ala)) (middle of chain) in the extracellular space. Murein crosslinking transpeptidase 1A:(A2pm->D-ala) (periplasm), encoded by WP_073247755.1 or WP_073249140.1.
- H2O + Three disacharide linked murein units (pentapeptide crosslinked tetrapeptide (A2pm->D-ala) tetrapeptide corsslinked tetrapeptide (A2pm->D-ala)) (middle of chain) -> D-Alanine + Three disacharide linked murein units (tetrapeptide crosslinked tetrapeptide (A2pm->D-ala) & tetrapeptide corsslinked tetrapeptide (A2pm->D-ala)) (middle of chain) in the extracellular space. Murein D,D-carboxypeptidase (murein5px4px4p) (periplasm) (EC 3.4.16.4), encoded by WP_073247731.1.
- H2O + Undecaprenyl diphosphate -> H+ + Phosphate + Undecaprenyl phosphate in the extracellular space. Undecaprenyl-diphosphatase (periplasm), encoded by WP_084106470.1.
- 2 Undecaprenyl-diphospho-N-acetylmuramoyl-(N-acetylglucosamine)-L-ala-D-glu-meso-2,6-diaminopimeloyl-D-ala-D-ala -> 2 H+ + Two linked disacharide pentapeptide murein units (uncrosslinked, middle of chain) + 2 Undecaprenyl diphosphate in the extracellular space. Murein polymerizing transglycosylase, encoded by WP_073249140.1.
- Two linked disacharide pentapeptide murein units (uncrosslinked, middle of chain) -> D-Alanine + Two disacharide linked murein units, pentapeptide crosslinked tetrapeptide (A2pm->D-ala) (middle of chain) in the extracellular space. Murein crosslinking transpeptidase 1A:(A2pm->D-ala) (periplasm), encoded by WP_073247755.1 or WP_073249140.1.
- H2O + Two disacharide linked murein units, pentapeptide crosslinked tetrapeptide (A2pm->D-ala) (middle of chain) -> D-Alanine + Two disacharide linked murein units, tetrapeptide corsslinked tetrapeptide (A2pm->D-ala) (middle of chain) in the extracellular space. Murein D,D-carboxypeptidase (murein5px4p) (periplasm) (EC 3.4.16.4), encoded by WP_073247731.1.
- Two linked disacharide pentapeptide murein units (uncrosslinked, middle of chain) -> D-Alanyl-D-alanine + Two disacharide linked murein units, pentapeptide corsslinked tripeptide (A2pm->A2pm) (middle of chain) in the extracellular space. Murein crosslinking transpeptidase 1B:(A2pm->A2pm) (periplasm), encoded by WP_073249140.1.
- H2O + Two linked disacharide pentapeptide murein units (uncrosslinked, middle of chain) -> D-Alanine + Two linked disacharide pentapeptide and tetrapeptide murein units (uncrosslinked, middle of chain) in the extracellular space. Murein D,D-carboxypeptidase (murein5p5p) (periplasm) (EC 3.4.16.4), encoded by WP_073247731.1.
- H2O + Two linked disacharide pentapeptide and tetrapeptide murein units (uncrosslinked, middle of chain) -> D-Alanine + Two linked disacharide tetrapeptide murein units (uncrosslinked, middle of chain) in the extracellular space. Murein D,D-carboxypeptidase (murein5p4p) (periplasm) (EC 3.4.16.4), encoded by WP_073247731.1.
- H2O + Hexanoyl-CoA (n-C6:0CoA) -> CoA + H+ + Hexanoate (n-C6:0) in the cytosol. Fatty-acid-CoA thioesterase (hexanoate), no gene assigned.
- ATP [cytosol] + CoA [cytosol] + H+ [periplasm] + Tetradecenoate (n-C14:1) [periplasm] -> AMP [cytosol] + H+ [cytosol] + Diphosphate [cytosol] + Tetradecenoyl-CoA (n-C14:1CoA) [cytosol]. Fatty-acid-CoA ligase (tetradecenoate transport via vectoral Co-A coupling), no gene assigned.
- H2O + Tetradecenoyl-CoA (n-C14:1CoA) -> CoA + H+ + Tetradecenoate (n-C14:1) in the cytosol. Fatty-acid-CoA thioesterase (tetradecenoate), no gene assigned.
- ATP [cytosol] + CoA [cytosol] + H+ [periplasm] + Hexadecenoate (n-C16:1) [periplasm] -> AMP [cytosol] + H+ [cytosol] + Hexadecenoyl-CoA (n-C16:1CoA) [cytosol] + Diphosphate [cytosol]. Fatty-acid-CoA ligase (hexadecenoate transport via vectoral Co-A coupling), no gene assigned.
- H2O + Hexadecenoyl-CoA (n-C16:1CoA) -> CoA + H+ + Hexadecenoate (n-C16:1) in the cytosol. Fatty-acid-CoA thioesterase (hexadecenoate), no gene assigned.
- Acetyl-CoA + D-Glucosamine 1-phosphate -> N-Acetyl-D-glucosamine 1-phosphate + CoA + H+ in the cytosol. Glucosamine-1-phosphate N-acetyltransferase (EC 2.3.1.157), encoded by WP_073248961.1 or WP_073250366.1.
- N-Acetyl-D-glucosamine 1-phosphate + H+ + UTP -> Diphosphate + UDP-N-acetyl-D-glucosamine in the cytosol. UDP-N-acetylglucosamine diphosphorylase (EC 2.7.7.23), encoded by WP_073248961.1 or WP_073250366.1.
- Phosphoenolpyruvate + UDP-N-acetyl-D-glucosamine -> Phosphate + UDP-N-acetyl-3-O-(1-carboxyvinyl)-D-glucosamine in the cytosol. UDP-N-acetylglucosamine 1-carboxyvinyltransferase (EC 2.5.1.7), encoded by WP_073247599.1 or WP_073247856.1.
- H+ + NADPH + UDP-N-acetyl-3-O-(1-carboxyvinyl)-D-glucosamine -> NADP+ + UDP-N-acetylmuramate in the cytosol. UDP-N-acetylenolpyruvoylglucosamine reductase (EC 1.3.1.98), encoded by WP_035165782.1.
- L-Alanine + ATP + UDP-N-acetylmuramate -> ADP + H+ + Phosphate + UDP-N-acetylmuramoyl-L-alanine in the cytosol. UDP-N-acetylmuramoyl-L-alanine synthetase (EC 6.3.2.8), encoded by WP_073250283.1.
- ATP + D-Glutamate + UDP-N-acetylmuramoyl-L-alanine -> ADP + H+ + Phosphate + UDP-N-acetylmuramoyl-L-alanyl-D-glutamate in the cytosol. UDP-N-acetylmuramoyl-L-alanyl-D-glutamate synthetase (EC 6.3.2.9), encoded by WP_073250277.1.
- Meso-2,6-Diaminoheptanedioate + ATP + UDP-N-acetylmuramoyl-L-alanyl-D-glutamate -> ADP + H+ + Phosphate + UDP-N-acetylmuramoyl-L-alanyl-D-gamma-glutamyl-meso-2,6-diaminopimelate in the cytosol. UDP-N-acetylmuramoyl-L-alanyl-D-glutamyl-meso-2,6-diaminopimelate synthetase (EC 6.3.2.13), encoded by WP_073248729.1.
- D-Glucose 1-phosphate + H+ + UTP -> Diphosphate + UDPglucose in the cytosol. UTP-glucose-1-phosphate uridylyltransferase (irreversible) (EC 2.7.7.9), encoded by WP_073248374.1.
- H2O + 2 NAD+ + UDPglucose -> 3 H+ + 2 NADH + UDP-D-glucuronate in the cytosol. UDPglucose 6-dehydrogenase (EC 1.1.1.22), encoded by WP_027309101.1 or WP_073248384.1.
- D-Fructose 6-phosphate + L-Glutamine -> D-Glucosamine 6-phosphate + L-Glutamate in the cytosol. Glutamine-fructose-6-phosphate transaminase (EC 2.6.1.16), encoded by WP_027307572.1.
- D-Glucosamine 1-phosphate <-> D-Glucosamine 6-phosphate in the cytosol. Phosphoglucosamine mutase (EC 5.4.2.10), encoded by WP_027307573.1.
- D-Glutamate <-> L-Glutamate in the cytosol. Glutamate racemase (EC 5.1.1.3), encoded by WP_073247547.1.
- H2O + Two linked disacharide pentapeptide and tripeptide murein units (uncrosslinked, middle of chain) -> D-Alanine + Two linked disacharide tetrapeptide and tripeptide murein units (uncrosslinked, middle of chain) in the extracellular space. Murein D,D-carboxypeptidase (murein5p3p) (periplasm) (EC 3.4.16.4), encoded by WP_073247731.1.
- H2O + Undecaprenyl diphosphate -> H+ + Phosphate + Undecaprenyl phosphate in the cytosol. Undecaprenyl-diphosphatase, encoded by WP_084106470.1.
- GDP-D-mannose + H2O -> GMP + 2 H+ + D-Mannose 1-phosphate in the cytosol. GDP-mannose phyrophosphatase (EC 3.6.1.21), no gene assigned.
- GDP + H+ + D-Mannose 1-phosphate -> GDP-D-mannose + Phosphate in the cytosol. Mannose-1-phosphate guanylyltransferase (GDP) (EC 2.7.7.22), encoded by WP_073247939.1 or WP_073248380.1.

Genes: WP_073249858.1, WP_073249112.1, WP_073249129.1, WP_073249854.1, WP_073249855.1, WP_073247825.1, WP_073249852.1, WP_073248961.1, WP_073250366.1, WP_073248374.1, WP_027307572.1, WP_073247547.1, WP_073247939.1, WP_073248380.1, WP_073247755.1, WP_073249140.1, WP_073247731.1, WP_073247901.1, WP_027307573.1, WP_073248729.1, WP_073247903.1, WP_073247599.1, WP_073247856.1, WP_027308722.1, WP_073250449.1, WP_073250277.1, WP_073250283.1, WP_035165782.1, WP_084106470.1, WP_027309101.1, WP_073248384.1